One subsystem of EMBL GEMs Sulfitobacter pseudonitzschiae SMR1, a genome-scale metabolic model of Sulfitobacter pseudonitzschiae SMR1: 11 reactions and 12 genes.
The model file names no subsystems; reactions are grouped by the subsystem or pathway that their identifiers have in BiGG, VMH, KEGG or MetaCyc, so a group may be only a fragment of its pathway.

- Nicotinamide adenine dinucleotide phosphate + D-Serine ⇌ 2-Aminomalonate semialdehyde + H+ + Nicotinamide adenine dinucleotide phosphate - reduced in the cytosol. D-serine dehydrogenase, encoded by WP_089420132.1.
- Nicotinamide adenine dinucleotide phosphate + L-Serine ⇌ 2-Aminomalonate semialdehyde + H+ + Nicotinamide adenine dinucleotide phosphate - reduced in the cytosol. L-serine dehydrogenase (EC 1.1.1.276), encoded by WP_089420132.1.
- ATP + (R)-Glycerate → D-Glycerate 2-phosphate + ADP + H+ in the cytosol. Glycerate kinase (EC 2.7.1.31), encoded by WP_089419499.1.
- 3-Phospho-D-glycerate + Nicotinamide adenine dinucleotide → 3-Phosphohydroxypyruvate + H+ + Nicotinamide adenine dinucleotide - reduced in the cytosol. Phosphoglycerate dehydrogenase (EC 1.1.1.95), encoded by WP_089421773.1 or WP_089422866.1 or WP_089423182.1.
- 3-Phosphohydroxypyruvate + L-Glutamate → 2-Oxoglutarate + O-Phospho-L-serine in the cytosol. Phosphoserine transaminase (EC 2.6.1.52), encoded by WP_089421774.1.
- H2O + O-Phospho-L-serine → Phosphate + L-Serine in the cytosol. Phosphoserine phosphatase (L-serine) (EC 3.1.3.3), encoded by WP_089422365.1.
- L-Serine + 5,6,7,8-Tetrahydrofolate ⇌ Glycine + H2O + 5,10-Methylenetetrahydrofolate in the cytosol. Glycine hydroxymethyltransferase, reversible (EC 2.1.2.1), encoded by WP_089420976.1.
- Acetyl-CoA + Glycine ⇌ L-2-Amino-3-oxobutanoate + Coenzyme A in the cytosol. Glycine C-acetyltransferase (EC 2.3.1.37), encoded by WP_089421770.1.
- L-Serine → Ammonium + Pyruvate in the cytosol. L-serine deaminase (EC 4.3.1.19), encoded by WP_089419676.1.
- D-Serine → Ammonium + Pyruvate in the cytosol. D-serine deaminase (EC 4.3.1.18), encoded by WP_089419676.1 or WP_089422969.1.
- Nicotinamide adenine dinucleotide + L-Threonine → L-2-Amino-3-oxobutanoate + H+ + Nicotinamide adenine dinucleotide - reduced in the cytosol. L-threonine dehydrogenase (EC 1.1.1.103), encoded by WP_089421771.1.

Subsystem: Glycine and Serine Metabolism